Protein biosynthesis > translation initiation > Pre-Initiation Complex (PIC) module > eIF2 Met-tRNA binding factor activity > eIF2-GDP recycling complex (eIF2B) > component eIF2B-delta
Brassica rapa, MapMan bin assignment (PLAZA 5.0)

Identifier: 17.4.1.2.3.4
Parent bin: Protein biosynthesis > translation initiation > Pre-Initiation Complex (PIC) module > eIF2 Met-tRNA binding factor activity > eIF2-GDP recycling complex (eIF2B)

Genes assigned to this bin (2):
- BraA08t32454Z
- BraA04t16818Z
